# Secondary bile acid biosynthesis - Rheinheimera sp. D18
KEGG pathway rhh00121
Organism: Rheinheimera sp. D18 (Prokaryotes > Bacteria > other Gammaproteobacteria > Rheinheimera)
Genes are placed on KEGG's reference pathway by orthology. The organism may not use every step.
Class: Metabolism > Lipid metabolism

[Genes]
* E0Z06_14935: 7-alpha-hydroxysteroid dehydrogenase [K00076; EC 1.1.1.159]
